One subsystem of Gut microbiome atlas model msp_0690, a genome-scale metabolic model of unclassified Faecalibacterium (metagenomic species pangenome msp_0690): 12 reactions.
The model file names no subsystems; reactions are grouped by the subsystem or pathway that their identifiers have in BiGG, VMH, KEGG or MetaCyc, so a group may be only a fragment of its pathway.

reaction | equation | compartment | EC | gene rule | PMID
rxn00735 | NADH + CO2 + 2-Oxobutyrate <-> NAD + D-erythro-3-Methylmalate | cytosol | 1.1.1.85 | - | -
rxn02751 | H2O + Citraconate <-> D-erythro-3-Methylmalate | cytosol | - | - | -
3-Carboxy-3-hydroxy-4-methylpentanoate 3-methyl-2-oxobutanoate-lyase | H2O + Acetyl-CoA + 3-Methyl-2-oxobutanoate -> CoA + H+ + 2-Isopropylmalate | cytosol | 2.3.3.13, 4.1.3.12 | - | -
2-Isopropylmalate hydro-lyase | 2-Isopropylmalate <-> H2O + 2-Isopropylmaleate | cytosol | 4.2.1.33 | - | -
3-Isopropylmalate hydro-lyase | 3-Isopropylmalate <-> H2O + 2-Isopropylmaleate | cytosol | 4.2.1.33 | - | -
(R)-2-Methylmalate hydro-lyase | D-Citramalate <-> H2O + Citraconate | cytosol | 4.2.1.35 | - | -
3-Isopropylmalate:NAD+ oxidoreductase | NAD + 3-Isopropylmalate <-> NADH + H+ + 2-isopropyl-3-oxosuccinate | cytosol | 1.1.1.85 | - | -
(R)-2,3-Dihydroxy-3-methylbutanoate:NADP+ oxidoreductase | NADPH + H+ + 2-Oxo-3-hydroxyisovalerate -> NADP + 2,3-Dihydroxy-isovalerate | cytosol | 1.1.1.86 | - | -
2-aceto-2-hydroxybutanoate synthase | Pyruvate + H+ + 2-Oxobutyrate -> CO2 + 2-Aceto-2-hydroxybutanoate | cytosol | 4.1.3.18 | - | -
(S)-2-Aceto-2-hydroxybutanoate:NADP+ oxidoreductase (isomerizing) | 2-Aceto-2-hydroxybutanoate <-> (R)-3-Hydroxy-3-methyl-2-oxopentanoate | cytosol | 1.1.1.86, 5.4.99.3 | - | -
(R)-2,3-Dihydroxy-3-methylpentanoate:NADP+ oxidoreductase | NADPH + H+ + (R)-3-Hydroxy-3-methyl-2-oxopentanoate -> NADP + 2,3-Dihydroxy-3-methylvalerate | cytosol | 1.1.1.86 | - | -
(R)-2,3-Dihydroxy-3-methylpentanoate hydro-lyase | 2,3-Dihydroxy-3-methylvalerate -> H2O + 3MOP | cytosol | 4.2.1.9 | - | -

Subsystem: Valine, leucine and isoleucine biosynthesis